Pathway: Base excision repair - Candidatus Kuenenia stuttgartensis
KEGG pathway kst03410
Organism: Candidatus Kuenenia stuttgartensis (Prokaryotes > Bacteria > Planctomycetota > Kuenenia)
Genes are placed on KEGG's reference pathway by orthology. The organism may not use every step.
Only part of this genome's gene assignments is listed here.
Class: Genetic Information Processing > Replication and repair

[Genes]
nfo (KSMBR1_2664): hypothetical protein [K01151; EC 3.1.21.2]
lig (KSMBR1_2858): strongly similar to DNA ligase [K01972; EC 6.5.1.2]
polA (KSMBR1_1995): stongly similair to DNA polymerase I [K02335; EC 2.7.7.7]
mug (KSMBR1_1776): hypothetical protein [K03649; EC 3.2.2.28]
hogg1 (KSMBR1_1385): hypothetical protein [K03660; EC 3.2.2.-, 4.2.99.18]
recJ (KSMBR1_1430): single-stranded-DNA-specific exonuclease [K07462; EC 3.1.-.-]
nth_1 (KSMBR1_3551): hypothetical protein [K10773; EC 3.2.2.-, 4.2.99.18]
nth_2 (KSMBR1_4054): hypothetical protein [K10773; EC 3.2.2.-, 4.2.99.18]
KSMBR1_2391: hypothetical protein [K21929; EC 3.2.2.27]
